Lyases: aTP-independent chelatases (EC 4.98) in the metabolic network rhea_HAEIN of Haemophilus influenzae (strain ATCC 51907 / DSM 11121 / KW20 / Rd)

- protoporphyrin ferrochelatase: protoporphyrin IX + Fe(2+) <=> heme b + 2 H(+) [generic compartment 1]. Genes: HI_1160. EC 4.98.1.1
